L-proline degradation into L-glutamate in Roseovarius tolerans

Class: Amino-acid degradation. Proteins placed by automatic annotation (unreviewed entries).

Sub-pathway: L-glutamate from L-proline
Step 2 of 2: L-glutamate gamma-semialdehyde dehydrogenase (EC 1.2.1.88); proline dehydrogenase (EC 1.5.5.2). Genes: putA (ROTO_11130, A0A0L6CWU5)
  L-glutamate 5-semialdehyde + NAD(+) + H2O = L-glutamate + NADH + 2 H(+) [RHEA:30235]
  L-proline + a quinone = (S)-1-pyrroline-5-carboxylate + a quinol + H(+) [RHEA:23784]
